One subsystem of Path2Models BMID000000140310, a genome-scale metabolic model of Herpetosiphon aurantiacus (strain ATCC 23779 / DSM 785): 2 reactions and 2 genes.
The model assigns no subsystems; reactions are grouped by the KEGG pathway of their KEGG reaction, so a group may be only a fragment of its pathway. Arrows are two-way because the pipeline did not curate directions.

- H(+) + CoA + N-acetyl demethylphosphinothricin <-> acetyl-CoA(4-) + demethyl-phosphinothricin in the intracellular. acetyl-CoA:demethylphosphinothricin N-acetyltransferase (EC 2.3.1.-), encoded by Haur_3618. KEGG R08871.
- kegg_C20440 + H2O <-> alpha-D-ribose 1,5-bisphosphate in the intracellular. alpha-D-Ribose-1,2-cyclic-phosphate-5-phosphate + H2O <=> D-Ribose 1,5-bisphosphate (EC 3.1.4.55), encoded by Haur_0316. KEGG R10205.

Genes: Haur_3618, Haur_0316

Subsystem: Phosphonate and phosphinate metabolism